Carbohydrate-active enzymes of one genome, by CAZy family (locus or protein name [GenBank protein]).
Glycoside Hydrolases (GH) in 13 proteins; GlycosylTransferases (GT) in 39 proteins; Carbohydrate Esterases (CE) in 3 proteins; Carbohydrate-Binding Modules (CBM) in 7 proteins

GH2
  ACQP3Y_04985 [XVO13588.1]
GH3
  ACQP3Y_05555 (NagZ) [XVO11755.1]
GH20
  ACQP3Y_05455 [XVO11738.1]
GH23
  ACQP3Y_08985 (MltC) [XVO12362.1]
  ACQP3Y_03335 [XVO13281.1]
  ACQP3Y_06905 (MltF) [XVO11997.1]
GH32
  ACQP3Y_10535 [XVO12645.1]
GH77
  ACQP3Y_06180 (MalQ) [XVO11870.1]
GH102
  ACQP3Y_04050 (MltA) [XVO13414.1]
GH103
  ACQP3Y_03110 [XVO13239.1]
GT2
  ACQP3Y_08140 [XVO12205.1]
  ACQP3Y_07470 [XVO12096.1]
  ACQP3Y_05125 [XVO11675.1]
  ACQP3Y_09980 (PgaC) [XVO12541.1]
  ACQP3Y_09335 [XVO12428.1]
  ACQP3Y_05130 [XVO11676.1]
  ACQP3Y_02180 [XVO13065.1]
GT4
  ACQP3Y_07465 [XVO12095.1]
  ACQP3Y_08410 [XVO12255.1]
GT5
  ACQP3Y_01820 (GlgA) [XVO12997.1]
GT9
  ACQP3Y_00960 [XVO12840.1]
  ACQP3Y_02190 [XVO13067.1]
  ACQP3Y_07165 (RfaC) [XVO12040.1]
  ACQP3Y_07170 (WaaF) [XVO12041.1]
  ACQP3Y_04910 [XVO13574.1]
GT19
  ACQP3Y_00035 (LpxB) [XVO12664.1]
GT25
  ACQP3Y_05140 [XVO11678.1]
  ACQP3Y_04915 [XVO13575.1]
GT26
  ACQP3Y_07955 (WecG) [XVO12174.1]
GT28
  ACQP3Y_00090 (MurG) [XVO12675.1]
GT30
  ACQP3Y_05655 (WaaA) [XVO13617.1]
GT32
  ACQP3Y_09675 [XVO12484.1]
GT35
  ACQP3Y_01825 [XVO12998.1]
  ACQP3Y_06140 (GlgP) [XVO11862.1]
GT41
  ACQP3Y_08415 [XVO12256.1]
GT51
  ACQP3Y_01005 [XVO12849.1]
  ACQP3Y_02490 (MtgA) [XVO13125.1]
  ACQP3Y_09425 (MrcB) [XVO12442.1]
GT56
  ACQP3Y_07965 [XVO12176.1]
GT107+GT107
  ACQP3Y_08730 [XVO12314.1]
GT111
  ACQP3Y_07460 [XVO12094.1]
GT113
  ACQP3Y_07475 [XVO12097.1]
GT119
  ACQP3Y_08230 (RodA) [XVO12223.1]
  ACQP3Y_00085 (FtsW) [XVO12674.1]
GT120
  ACQP3Y_07960 (WzyE) [XVO12175.1]
GT121
  ACQP3Y_05650 [XVO11773.1]
GT129
  ACQP3Y_05135 [XVO11677.1]
GT131
  ACQP3Y_07480 (fragment) [XVO12098.1]
GTnc
  ACQP3Y_04920 [XVO13576.1]
CE4+GH153
  ACQP3Y_09975 (PgaB) [XVO12540.1]
CE9
  ACQP3Y_09075 (NagA) [XVO12376.1]
CE11
  ACQP3Y_00120 (LpxC) [XVO12681.1]
CBM13
  ACQP3Y_10100 [XVO12564.1]
CBM48+GH13
  ACQP3Y_01805 (GlgB) [XVO12994.1]
  ACQP3Y_01810 (GlgX) [XVO12995.1]
CBM50
  ACQP3Y_05675 [XVO11777.1]
  ACQP3Y_10010 [XVO12547.1]
  ACQP3Y_10020 (NlpD) [XVO12549.1]
  ACQP3Y_07685 (LysM) [XVO12136.1]

This is Actinobacillus pleuropneumoniae 2725.